One subsystem of Path2Models BMID000000141336, a genome-scale metabolic model of Ricinus communis: 11 reactions and 14 genes.
The model assigns no subsystems; reactions are grouped by the KEGG pathway of their KEGG reaction, so a group may be only a fragment of its pathway. Arrows are two-way because the pipeline did not curate directions.

reaction | equation | compartment | EC | gene rule | PMID
R09448 | 16-hydroxypalmitate <=> 16-oxo-palmitate | intracellular | 1.1.-.- | LOC8266961 [RCOM_0312000] | -
R09455 | 18-hydroxyoleate <=> 18-oxo-oleate | intracellular | 1.1.-.- | LOC8266961 [RCOM_0312000] | -
R09456 | 22-oxo-docosanoate <=> 22-hydroxydocosanoate | intracellular | 1.1.-.- | LOC8266961 [RCOM_0312000] | -
docosanoate,NADPH:oxygen oxidoreductase (22-hydroxylating) | H2O + 2 NADP(+) + 22-hydroxydocosanoate <=> dioxygen + 2 NADPH + behenate | intracellular | 1.14.-.-, 1.14.13.- | LOC8271886 [RCOM_1376710] or LOC8276374 [RCOM_0611520] or LOC8261894 [RCOM_1615800] or LOC8287395 [RCOM_1687080] | -
oleate,NADPH:oxygen oxidoreductase (18-hydroxylating) | H2O + 2 NADP(+) + 18-hydroxyoleate <=> oleate + dioxygen + 2 NADPH | intracellular | 1.14.-.-, 1.14.13.- | LOC8276374 [RCOM_0611520] or LOC8271886 [RCOM_1376710] or LOC8261894 [RCOM_1615800] or LOC8287395 [RCOM_1687080] | -
cis-9,10-epoxystearate,NADPH:oxygen oxidoreductase (18-hydroxylating) | H2O + NADP(+) + 9,10-epoxy-18-hydroxystearate <=> H(+) + dioxygen + 9,10-epoxystearate + NADPH | intracellular | 1.14.-.-, 1.14.13.- | LOC8274750 [RCOM_0992750] | -
9,10-dihydroxystearate,NADPH:oxygen oxidoreductase (18-hydroxylating) | H2O + NADP(+) + 9,10,18-trihydroxystearate <=> H(+) + (9R,10S)-dihydroxystearate + dioxygen + NADPH | intracellular | 1.14.-.-, 1.14.13.- | LOC8274750 [RCOM_0992750] | -
Hexadecanoic acid:fatty acid omega-hydroxylase | H2O + 16-hydroxypalmitate + NADP(+) <=> H(+) + palmitate + dioxygen + NADPH | intracellular | 1.14.-.-, 1.14.13.- | LOC8261894 [RCOM_1615800] or LOC8287395 [RCOM_1687080] or LOC8276374 [RCOM_0611520] or LOC8271886 [RCOM_1376710] | -
feruloyl-CoA:16-hydroxypalmitate feruloyltransferase | 16-hydroxypalmitate + feruloyl-CoA <=> CoA + 16-feruloyloxypalmitate | intracellular | 2.3.1.188 | LOC8285308 [RCOM_1447050] or LOC8269184 [RCOM_1505080] | -
long-chain-primary-alcohol:NADP+ oxidoreductase (CoA-acylating) | 2 H(+) + acyl-CoA + 2 NADPH <=> CoA + 2 NADP(+) + a primary alcohol | intracellular | 1.2.1.- | RCOM_0266400 or LOC8261023 [RCOM_0355360] or LOC8277590 [RCOM_0791890] or LOC8263347 [RCOM_1279610] or RCOM_1279620 | -
aldehyde decarbonylase | carbon monoxide(1+) + A <=> Long-chain aldehyde | intracellular | 4.1.99.5 | LOC8266677 [RCOM_0658920] | -

Genes: LOC8276374, LOC8271886, LOC8261894, LOC8287395, LOC8274750, LOC8266961, LOC8285308, LOC8269184, RCOM_0266400, LOC8261023, LOC8277590, LOC8263347, RCOM_1279620, LOC8266677

Subsystem: Cutin, suberine and wax biosynthesis